# Fatty acid biosynthesis - Streptomyces niveus
KEGG pathway snw00061
Organism: Streptomyces niveus (Prokaryotes > Bacteria > Actinomycetota > Streptomyces)
Projected from a reference pathway through KEGG orthologs, so not all of it need apply to this organism.
Class: Metabolism > Lipid metabolism

## Fatty acid biosynthesis, initiation (module M00082, partly present)
(1) Acetyl-CoA <=> Malonyl-CoA. ATP + Acetyl-CoA + HCO3- <=> ADP + Orthophosphate + Malonyl-CoA (R00742, EC 6.4.1.2). Catalysed by acetyl-CoA/propionyl-CoA/long-chain acyl-CoA carboxylase, biotin carboxylase, biotin carboxyl carrier protein: BBN63_11865.
(2) Malonyl-CoA => Malonyl-[acyl-carrier protein]. Malonyl-CoA + Acyl-carrier protein <=> CoA + Malonyl-[acyl-carrier protein] (R01626, EC 2.3.1.39). Catalysed by [acyl-carrier-protein] S-malonyltransferase: BBN63_24430, BBN63_28600.
(3) From the substrate of step 1: Acetyl-CoA => Acetyl-[acyl-carrier protein]. Reaction R01624. No gene is listed for this step.
(4) Acetyl-[acyl-carrier protein] + Malonyl-[acyl-carrier protein] => Acetoacetyl-[acp]. Acetyl-[acyl-carrier protein] + Malonyl-[acyl-carrier protein] <=> Acetoacetyl-[acp] + CO2 + Acyl-carrier protein (R04355, EC 2.3.1.179). Catalysed by 3-oxoacyl-[acyl-carrier-protein] synthase II: BBN63_24415.
Alternative to steps 3-4: Acetyl-CoA + Malonyl-[acyl-carrier protein] => Acetoacetyl-[acp]. Acetyl-CoA + Malonyl-[acyl-carrier protein] <=> Acetoacetyl-[acp] + CoA + CO2 (R10707, EC 2.3.1.180). Catalysed by 3-oxoacyl-[acyl-carrier-protein] synthase III: BBN63_01100, BBN63_01170, BBN63_01310, BBN63_05075, BBN63_24425, BBN63_24930, BBN63_30060.

## Further reactions
Acetoacetyl-[acp] <=> (3R)-3-Hydroxybutanoyl-[acyl-carrier protein]. (3R)-3-Hydroxybutanoyl-[acyl-carrier protein] + NADP+ <=> Acetoacetyl-[acp] + NADPH + H+ (R04533, EC 1.1.1.100). Catalysed by 3-oxoacyl-[acyl-carrier protein] reductase: BBN63_02445, BBN63_05740, BBN63_17595, BBN63_27055, BBN63_27345, BBN63_27430, BBN63_28630, BBN63_30005, BBN63_30210.
Butyryl-[acp] + Malonyl-[acyl-carrier protein] => 3-Oxohexanoyl-[acp]. Butyryl-[acp] + Malonyl-[acyl-carrier protein] <=> 3-Oxohexanoyl-[acp] + CO2 + Acyl-carrier protein (R04952, EC 2.3.1.179). Catalysed by 3-oxoacyl-[acyl-carrier-protein] synthase II: BBN63_24415.
3-Oxohexanoyl-[acp] <=> (3R)-3-Hydroxyhexanoyl-[acyl-carrier protein]. (3R)-3-Hydroxyhexanoyl-[acyl-carrier protein] + NADP+ <=> 3-Oxohexanoyl-[acp] + NADPH + H+ (R04953, EC 1.1.1.100). Catalysed by 3-oxoacyl-[acyl-carrier protein] reductase: BBN63_02445, BBN63_05740, BBN63_17595, BBN63_27055, BBN63_27345, BBN63_27430, BBN63_28630, BBN63_30005, BBN63_30210.
Hexanoyl-[acp] + Malonyl-[acyl-carrier protein] => 3-Oxooctanoyl-[acp]. Hexanoyl-[acp] + Malonyl-[acyl-carrier protein] <=> 3-Oxooctanoyl-[acp] + CO2 + Acyl-carrier protein (R04957, EC 2.3.1.179). Catalysed by 3-oxoacyl-[acyl-carrier-protein] synthase II: BBN63_24415.
3-Oxooctanoyl-[acp] <=> (3R)-3-Hydroxyoctanoyl-[acyl-carrier protein]. (3R)-3-Hydroxyoctanoyl-[acyl-carrier protein] + NADP+ <=> 3-Oxooctanoyl-[acp] + NADPH + H+ (R04536, EC 1.1.1.100). Catalysed by 3-oxoacyl-[acyl-carrier protein] reductase: BBN63_02445, BBN63_05740, BBN63_17595, BBN63_27055, BBN63_27345, BBN63_27430, BBN63_28630, BBN63_30005, BBN63_30210.
Octanoyl-[acp] + Malonyl-[acyl-carrier protein] => 3-Oxodecanoyl-[acp]. Octanoyl-[acp] + Malonyl-[acyl-carrier protein] <=> 3-Oxodecanoyl-[acp] + CO2 + Acyl-carrier protein (R04960, EC 2.3.1.179). Catalysed by 3-oxoacyl-[acyl-carrier-protein] synthase II: BBN63_24415.
3-Oxodecanoyl-[acp] <=> (3R)-3-Hydroxydecanoyl-[acyl-carrier protein]. (3R)-3-Hydroxydecanoyl-[acyl-carrier protein] + NADP+ <=> 3-Oxodecanoyl-[acp] + NADPH (R04534, EC 1.1.1.100). Catalysed by 3-oxoacyl-[acyl-carrier protein] reductase: BBN63_02445, BBN63_05740, BBN63_17595, BBN63_27055, BBN63_27345, BBN63_27430, BBN63_28630, BBN63_30005, BBN63_30210.
Decanoyl-[acp] + Malonyl-[acyl-carrier protein] => 3-Oxododecanoyl-[acp]. Decanoyl-[acp] + Malonyl-[acyl-carrier protein] <=> 3-Oxododecanoyl-[acp] + CO2 + Acyl-carrier protein (R04963, EC 2.3.1.179). Catalysed by 3-oxoacyl-[acyl-carrier-protein] synthase II: BBN63_24415.
3-Oxododecanoyl-[acp] <=> (3R)-3-Hydroxydodecanoyl-[acyl-carrier protein]. (3R)-3-Hydroxydodecanoyl-[acyl-carrier protein] + NADP+ <=> 3-Oxododecanoyl-[acp] + NADPH + H+ (R04964, EC 1.1.1.100). Catalysed by 3-oxoacyl-[acyl-carrier protein] reductase: BBN63_02445, BBN63_05740, BBN63_17595, BBN63_27055, BBN63_27345, BBN63_27430, BBN63_28630, BBN63_30005, BBN63_30210.
Dodecanoyl-[acyl-carrier protein] + Malonyl-[acyl-carrier protein] => 3-Oxotetradecanoyl-[acp]. Dodecanoyl-[acyl-carrier protein] + Malonyl-[acyl-carrier protein] <=> 3-Oxotetradecanoyl-[acp] + CO2 + Acyl-carrier protein (R04726, EC 2.3.1.179). Catalysed by 3-oxoacyl-[acyl-carrier-protein] synthase II: BBN63_24415.
3-Oxotetradecanoyl-[acp] <=> (3R)-3-Hydroxytetradecanoyl-[acyl-carrier protein]. (3R)-3-Hydroxytetradecanoyl-[acyl-carrier protein] + NADP+ <=> 3-Oxotetradecanoyl-[acp] + NADPH + H+ (R04566, EC 1.1.1.100). Catalysed by 3-oxoacyl-[acyl-carrier protein] reductase: BBN63_02445, BBN63_05740, BBN63_17595, BBN63_27055, BBN63_27345, BBN63_27430, BBN63_28630, BBN63_30005, BBN63_30210.
Tetradecanoyl-[acp] + Malonyl-[acyl-carrier protein] => 3-Oxohexadecanoyl-[acp]. Tetradecanoyl-[acp] + Malonyl-[acyl-carrier protein] <=> 3-Oxohexadecanoyl-[acp] + CO2 + Acyl-carrier protein (R04968, EC 2.3.1.179). Catalysed by 3-oxoacyl-[acyl-carrier-protein] synthase II: BBN63_24415.
3-Oxohexadecanoyl-[acp] <=> (3R)-3-Hydroxypalmitoyl-[acyl-carrier protein]. (3R)-3-Hydroxypalmitoyl-[acyl-carrier protein] + NADP+ <=> 3-Oxohexadecanoyl-[acp] + NADPH + H+ (R04543, EC 1.1.1.100). Catalysed by 3-oxoacyl-[acyl-carrier protein] reductase: BBN63_02445, BBN63_05740, BBN63_17595, BBN63_27055, BBN63_27345, BBN63_27430, BBN63_28630, BBN63_30005, BBN63_30210.
Hexadecanoic acid => Palmitoyl-CoA. ATP + Hexadecanoic acid + CoA <=> AMP + Palmitoyl-CoA + Diphosphate (R01280, EC 6.2.1.3). Catalysed by long-chain-fatty-acid---CoA ligase: BBN63_05120, BBN63_13480, BBN63_23895, BBN63_25930.
Acyl-[acyl-carrier protein] + Malonyl-[acyl-carrier protein] => 3-Oxoacyl-[acyl-carrier protein]. Acyl-[acyl-carrier protein] + Malonyl-[acyl-carrier protein] <=> 3-Oxoacyl-[acyl-carrier protein] + CO2 + Acyl-carrier protein (R02768, EC 2.3.1.179). Catalysed by 3-oxoacyl-[acyl-carrier-protein] synthase II: BBN63_24415.
3-Oxoacyl-[acyl-carrier protein] <=> (3R)-3-Hydroxyacyl-[acyl-carrier protein]. (3R)-3-Hydroxyacyl-[acyl-carrier protein] + NADP+ <=> 3-Oxoacyl-[acyl-carrier protein] + NADPH + H+ (R02767, EC 1.1.1.100). Catalysed by 3-oxoacyl-[acyl-carrier protein] reductase: BBN63_02445, BBN63_05740, BBN63_17595, BBN63_27055, BBN63_27345, BBN63_27430, BBN63_28630, BBN63_30005, BBN63_30210.
Hexadecanoyl-[acp] + Malonyl-[acyl-carrier protein] => 3-Oxostearoyl-[acp]. Hexadecanoyl-[acp] + Malonyl-[acyl-carrier protein] <=> 3-Oxostearoyl-[acp] + Acyl-carrier protein + CO2 (R07762, EC 2.3.1.179). Catalysed by 3-oxoacyl-[acyl-carrier-protein] synthase II: BBN63_24415.
3-Oxostearoyl-[acp] <=> (3R)-3-Hydroxyoctadecanoyl-[acyl-carrier protein]. 3-Oxostearoyl-[acp] + NADPH + H+ <=> (3R)-3-Hydroxyoctadecanoyl-[acyl-carrier protein] + NADP+ (R07763, EC 1.1.1.100). Catalysed by 3-oxoacyl-[acyl-carrier protein] reductase: BBN63_02445, BBN63_05740, BBN63_17595, BBN63_27055, BBN63_27345, BBN63_27430, BBN63_28630, BBN63_30005, BBN63_30210.
Octadecanoyl-[acyl-carrier protein] => Oleoyl-[acyl-carrier protein]. Octadecanoyl-[acyl-carrier protein] + 2 Reduced ferredoxin + Oxygen + 2 H+ <=> Oleoyl-[acyl-carrier protein] + 2 Oxidized ferredoxin + 2 H2O (R03370, EC 1.14.19.2). Catalysed by acyl-[acyl-carrier protein] desaturase: BBN63_04655.
Hexadecanoyl-[acp] => Hexadecenoyl-[acyl-carrier protein]. Hexadecanoyl-[acp] + 2 Reduced ferredoxin + Oxygen + 2 H+ <=> Hexadecenoyl-[acyl-carrier protein] + 2 Oxidized ferredoxin + 2 H2O (R08161, EC 1.14.19.2). Catalysed by acyl-[acyl-carrier protein] desaturase: BBN63_04655.
Long-chain fatty acid => Long-chain acyl-CoA. ATP + Long-chain fatty acid + CoA <=> AMP + Diphosphate + Long-chain acyl-CoA (R00390, EC 6.2.1.3). Catalysed by long-chain-fatty-acid---CoA ligase: BBN63_05120, BBN63_13480, BBN63_23895, BBN63_25930.

## Other genes on the map
BBN63_01105: hypothetical protein [K02078]
BBN63_01185: phosphopantetheine-binding protein [K02078]
BBN63_01875: acyl carrier protein [K02078]
BBN63_24420: acyl carrier protein [K02078]

## Modules complete in this genome
beta-Oxidation, acyl-CoA synthesis (M00086)
